Butanoate metabolism in Dictyostelium discoideum AX4
Subsystem of Path2Models BMID000000141759, a genome-scale metabolic model of Dictyostelium discoideum AX4. It holds 19 reactions and 26 genes.
The model assigns no subsystems; reactions are grouped by the KEGG pathway of their KEGG reaction, so a group may be only a fragment of its pathway. Arrows are two-way because the pipeline did not curate directions.

1. Butanoyl-CoA:oxygen 2-oxidoreductase, EC 1.3.3.6, 1.3.8.1, 1.3.8.7, 1.3.99.-, 1.3.99.2, 1.3.99.3
   H(+) + crotonoyl-CoA(4-) + FADH2 <=> H(+) + butanoyl-CoA + FAD  (intracellular)
   Genes: acadsb or DDB_G0270990 or DDB_G0286669 or DDB_G0289993
   KEGG R01175

2. Butanoyl-CoA:(acceptor) 2,3-oxidoreductase, EC 1.3.1.44, 1.3.8.1, 1.3.99.2
   H(+) + NADH(2-) + crotonoyl-CoA(4-) <=> butanoyl-CoA + NAD(+)  (intracellular)
   Genes: DDB_G0270990 or acadsb or DDB_G0286669 or DDB_G0289993
   KEGG R01171

3. (S)-3-Hydroxybutanoyl-CoA:NAD+ oxidoreductase, EC 1.1.1.157, 1.1.1.211, 1.1.1.35
   H(+) + NADH(2-) + acetoacetyl-CoA(4-) <=> (S)-3-hydroxybutanoyl-CoA(4-) + NAD(+)  (intracellular)
   Genes: DDB_G0272128 or DDB_G0280465
   KEGG R01975

4. (S)-3-Hydroxybutanoyl-CoA hydro-lyase, EC 4.2.1.-, 4.2.1.116, 4.2.1.17, 4.2.1.55
   H2O + crotonoyl-CoA(4-) <=> (S)-3-hydroxybutanoyl-CoA(4-)  (intracellular)
   Genes: echs1
   KEGG R03026

5. (S)-3-Hydroxybutanoyl-CoA:NADP+ oxidoreductase, EC 1.1.1.157, 1.1.1.35
   H(+) + acetoacetyl-CoA(4-) + NADPH <=> (S)-3-hydroxybutanoyl-CoA(4-) + NADP(+)  (intracellular)
   Genes: DDB_G0280465 or DDB_G0272128
   KEGG R01976

6. R03545, EC 1.1.1.-
   H(+) + butanal + NADPH <=> butan-1-ol + NADP(+)  (intracellular)
   Genes: DDB_G0286833
   KEGG R03545

7. R03544, EC 1.1.1.-
   H(+) + NADH(2-) + butanal <=> butan-1-ol + NAD(+)  (intracellular)
   Genes: DDB_G0286833
   KEGG R03544

8. (R)-3-Hydroxybutanoate:NAD+ oxidoreductase, EC 1.1.1.30
   (R)-3-hydroxybutanoate + NAD(+) <=> H(+) + NADH(2-) + acetoacetate  (intracellular)
   Genes: DDB_G0292602
   KEGG R01361

9. (S)-3-hydroxy-3-methylglutaryl-CoA acetoacetate-lyase (acetyl-CoA-forming), EC 4.1.3.4
   acetoacetate + acetyl-CoA(4-) <=> (3S)-3-hydroxy-3-methylglutaryl-CoA(5-)  (intracellular)
   Genes: hmgL
   KEGG R01360

10. acetyl-CoA:acetoacetyl-CoA C-acetyltransferase (thioester-hydrolysing, carboxymethyl-forming), EC 2.3.3.10, 4.1.3.5
   H(+) + CoA + (3S)-3-hydroxy-3-methylglutaryl-CoA(5-) <=> acetoacetyl-CoA(4-) + H2O + acetyl-CoA(4-)  (intracellular)
   Genes: DDB_G0274871 or hgsA
   KEGG R01978

11. Acetyl-CoA:acetyl-CoA C-acetyltransferase, EC 2.3.1.16, 2.3.1.9
   CoA + acetoacetyl-CoA(4-) <=> 2 acetyl-CoA(4-)  (intracellular)
   Genes: DDB_G0271544
   KEGG R00238

12. Acetyl-CoA:formate C-acetyltransferase, EC 1.97.1.4, 2.3.1.54
   CoA + pyruvate <=> acetyl-CoA(4-) + formate  (intracellular)
   Genes: pdhB or pdhC or lpd or pdhA
   KEGG R00212

13. pyruvate:ferredoxin 2-oxidoreductase (CoA-acetylating), EC 1.2.7.-, 1.2.7.1
   H(+) + CO(2) + reduced ferredoxin + acetyl-CoA(4-) <=> CoA + oxidized ferredoxin + pyruvate  (intracellular)
   Genes: pdhB or pdhC or lpd or pdhA
   KEGG R01196

14. 4-aminobutyrate transaminase (pyruvate dependent), EC 2.6.1.-, 2.6.1.96
   4-oxobutanoate + L-alanine zwitterion <=> 4-aminobutanoate + pyruvate  (intracellular)
   Genes: gabT
   KEGG R10178

15. 4-aminobutanoate:2-oxoglutarate aminotransferase, EC 2.6.1.19
   4-oxobutanoate + L-glutamate <=> 4-aminobutanoate + 2-oxoglutarate  (intracellular)
   Genes: gabT
   KEGG R01648

16. L-glutamate 1-carboxy-lyase (4-aminobutanoate-forming), EC 4.1.1.15, 4.1.1.19
   H(+) + L-glutamate <=> CO(2) + 4-aminobutanoate  (intracellular)
   Genes: gadA or gadB
   KEGG R00261

17. 2-Hydroxyglutarate:(acceptor) 2-oxidoreductase, EC 1.1.99.2
   H(+) + 2-hydroxyglutarate(2-) + FAD <=> H(+) + 2-oxoglutarate + FADH2  (intracellular)
   Genes: DDB_G0267656
   KEGG R03534

18. succinyl-CoA:acetoacetate CoA-transferase, EC 2.8.3.5
   acetoacetate + succinyl-CoA(5-) <=> acetoacetyl-CoA(4-) + succinate(2-)  (intracellular)
   Genes: oxct
   KEGG R00410

19. Succinate:ubiquinone oxidoreductase, EC 1.3.5.1
   succinate(2-) + Ubiquinone <=> Ubiquinol + fumarate(2-)  (intracellular)
   Genes: sdhB or sdhC or sdhD or sdhA
   KEGG R02164

Genes: sdhB, sdhC, sdhD, sdhA, acadsb, DDB_G0270990, DDB_G0286669, DDB_G0289993, DDB_G0272128, DDB_G0280465, echs1, DDB_G0271544, DDB_G0274871, hgsA, hmgL, DDB_G0292602, oxct, gabT, gadA, gadB, DDB_G0286833, DDB_G0267656, pdhB, pdhC, lpd, pdhA